A KEGG organism pathway
Organism: Streptomyces cinereoruber (Prokaryotes > Bacteria > Actinomycetota > Streptomyces)
The steps and any description are KEGG's general ones. This genome's genes are matched to them by orthology.

[Genes]
CP977_11625: ribonuclease E/G [K08300; EC 3.1.26.12]
CP977_13815: phosphopyruvate hydratase [K01689; EC 4.2.1.11]
CP977_25420: polyribonucleotide nucleotidyltransferase [K00962; EC 2.7.7.8]
CP977_25825: RecQ family ATP-dependent DNA helicase [K03654; EC 5.6.2.4]
recQ (CP977_29135): DNA helicase RecQ [K03654; EC 5.6.2.4]
CP977_23630: transcription termination factor Rho [K03628]
CP977_25460: ribonuclease J [K12574; EC 3.1.-.-]
dnaK (CP977_16580): molecular chaperone DnaK [K04043]
groL (CP977_20885): chaperonin GroEL [K04077; EC 5.6.1.7]
groL (CP977_19325): chaperonin GroEL [K04077; EC 5.6.1.7]
CP977_18780: RNA degradosome polyphosphate kinase [K00937; EC 2.7.4.1]
ppk2 (CP977_02310): polyphosphate kinase 2 [K22468; EC 2.7.4.34]
CP977_17615: CCA tRNA nucleotidyltransferase [K00970; EC 2.7.7.19]

Name of this pathway: RNA degradation - Streptomyces cinereoruber
KEGG pathway scin03018
Class: Genetic Information Processing > Folding, sorting and degradation
